Thiamine metabolism in Komagataella phaffii GS115
Subsystem of ecModel_batch_improved (Yeast-Species-GEMs, ec_Komagataella_pastoris_GEM), a genome-scale metabolic model of Komagataella phaffii GS115. It holds 16 reactions and 9 genes.

1. hydroxymethylpyrimidine kinase (ATP), EC 2.7.1.49, 2.7.4.7
   4-amino-5-hydroxymethyl-2-methylpyrimidine + ATP => 4-amino-2-methyl-5-phosphomethylpyrimidine + ADP + H+  (cytoplasm)
   Genes: PAS_chr1-4_0141 or PAS_chr3_0842

2. phosphomethylpyrimidine kinase, EC 2.7.1.49, 2.7.4.7
   4-amino-2-methyl-5-phosphomethylpyrimidine + ATP => 4-amino-2-methyl-5-diphosphomethylpyrimidine + ADP  (cytoplasm)
   Genes: PAS_chr1-4_0141 or PAS_chr3_0842

3. thiamine-phosphate diphosphorylase (No1)
   4-amino-2-methyl-5-diphosphomethylpyrimidine + 4-methyl-5-(2-phosphonooxyethyl)thiazole + H+ + 6.6908e-05 prot_C4R5Q8 => diphosphate + TMP  (cytoplasm)
   Genes: PAS_chr3_0843

4. acid phosphatase (secreted) (No1)
   FMN [extracellular] + H2O [extracellular] + 6.7999e-09 prot_C4QZN1 [cytoplasm] => phosphate [extracellular] + riboflavin [extracellular]
   Genes: PAS_chr2-1_0103

5. adenylate kinase (arm)
   AMP + ATP => pmet_r_0148  (cytoplasm)
   Genes: PAS_chr2-1_0493 or PAS_chr3_0257

6. adenylate kinase (No1)
   pmet_r_0148 + 3.1584e-07 prot_C4R0V0 => 2 ADP  (cytoplasm)
   Genes: PAS_chr2-1_0493

7. adenylate kinase (No2)
   pmet_r_0148 + 3.1584e-07 prot_C4R408 => 2 ADP  (cytoplasm)
   Genes: PAS_chr3_0257

8. adenylate kinase (No1)
   AMP [mitochondrion] + ATP [mitochondrion] + 2.3742e-06 prot_C4QZP1 [cytoplasm] => 2 ADP [mitochondrion]
   Genes: PAS_chr2-1_0111

9. adenylate kinase (GTP) (No1)
   AMP [mitochondrion] + GTP [mitochondrion] + 2.3742e-06 prot_C4QZP1 [cytoplasm] => ADP [mitochondrion] + GDP [mitochondrion]
   Genes: PAS_chr2-1_0111

10. alkaline phosphatase (dihydroneopterin) (No1)
   7,8-dihydroneopterin 3'-triphosphate + 3 H2O + 9.8155e-09 prot_C4R2X1 => 7,8-dihydroneopterin + 2 H+ + 3 phosphate  (cytoplasm)
   Genes: PAS_chr2-2_0084

11. hydroxyethylthiazole kinase (No1)
   5-(2-hydroxyethyl)-4-methylthiazole + ATP + 6.6908e-05 prot_C4R5Q8 => 4-methyl-5-(2-phosphonooxyethyl)thiazole + ADP + H+  (cytoplasm)
   Genes: PAS_chr3_0843

12. thiamin diphosphatase (No1)
   2 H2O [extracellular] + TDP [extracellular] + 4.0258e-06 prot_C4QZN1 [cytoplasm] => H+ [extracellular] + 2 phosphate [extracellular] + thiamine [extracellular]
   Genes: PAS_chr2-1_0103

13. thiamin phosphatase (No1)
   H2O [extracellular] + TMP [extracellular] + 6.7999e-09 prot_C4QZN1 [cytoplasm] => phosphate [extracellular] + thiamine [extracellular]
   Genes: PAS_chr2-1_0103

14. thiamine diphosphokinase (No1)
   ATP + thiamine + 0.0040258 prot_C4R3E5 => AMP + H+ + TDP  (cytoplasm)
   Genes: PAS_chr3_0052

15. thiamine-diphosphate kinase (No1)
   ATP + TDP + 0.0040258 prot_C4R3E5 => ADP + thiamine(1+) triphosphate(4-)  (cytoplasm)
   Genes: PAS_chr3_0052

16. adenylate kinase (GTP) (reversible) (No1)
   ADP [mitochondrion] + GDP [mitochondrion] + 2.3742e-06 prot_C4QZP1 [cytoplasm] => AMP [mitochondrion] + GTP [mitochondrion]
   Genes: PAS_chr2-1_0111